# Cytoskeleton organisation > actin and tubulin folding > Prefoldin co-chaperone complex > component PFD6

Organism: Solanum tuberosum
Source: MapMan bin assignment (PLAZA 5.0)

Genes assigned to this bin (1):
- PGSC0003DMG400009647

Identifier: 20.3.2.6
Parent bin: Cytoskeleton organisation > actin and tubulin folding > Prefoldin co-chaperone complex
